Organism: Marchantia polymorpha
Source: MapMan bin assignment (MapMan store resource 538)

Genes assigned to this bin (1):
- mapoly0025s0085

MapMan bin: Phytohormone action > abscisic acid > conjugation and degradation > abscisic acid hydroxylase (CYP707A)
Identifier: 11.1.3.2
Parent bin: Phytohormone action > abscisic acid > conjugation and degradation
